Nitrospira sp. isolate NOB03 (Dengtongchu/Genome-metabolic-model): Histidine metabolism
Organism: Nitrospira sp.
13 reactions and 11 genes.
The model file names no subsystems; reactions are grouped by the subsystem or pathway that their identifiers have in BiGG, VMH, KEGG or MetaCyc, so a group may be only a fragment of its pathway.

reaction | equation | compartment | EC | gene rule | PMID
Allantoate amidinohydrolase  reversible | Allantoate + H2O <-> (-)-Ureidoglycolate + Urea | cytosol | 3.5.3.4 | - | -
Formimidoyltransferase cyclodeaminase | N-Formimidoyl-L-glutamate + 5,6,7,8-Tetrahydrofolate -> 5-Formiminotetrahydrofolate + L-Glutamate | cytosol | 2.1.2.5, 4.3.1.4 | MEX5217756_1 | -
Histidinol-phosphate transaminase | L-Glutamate + 3-(Imidazol-4-yl)-2-oxopropyl phosphate -> 2-Oxoglutarate + L-Histidinol phosphate | cytosol | 2.6.1.9 | MEX5217901_1 | -
Histidinol-phosphatase | H2O + L-Histidinol phosphate -> L-Histidinol + Phosphate | cytosol | 3.1.3.15 | MEX5218375_1 | -
Histidinol dehydrogenase | H2O + L-Histidinol + 2 NAD+ -> 3 H+ + L-Histidine + 2 NADH | cytosol | 1.1.1.23 | MEX5217087_1 | -
N Formyl L glutamate amidohydrolase | N-Formyl-L-glutamate + H2O -> Formate + L-Glutamate + H+ | cytosol | - | - | -
Phosphoribosylpyrophosphate synthetase | ATP + Alpha-D-Ribose 5-phosphate <-> AMP + H+ + 5-Phospho-alpha-D-ribose 1-diphosphate | cytosol | 2.7.6.1 | MEX5216979_1 or MEX5218210_1 | -
ATP phosphoribosyltransferase | ATP + 5-Phospho-alpha-D-ribose 1-diphosphate -> Diphosphate + 1-(5-Phosphoribosyl)-ATP | cytosol | 2.4.2.17 | MEX5217088_1 | -
Phosphoribosyl-ATP pyrophosphatase | H2O + 1-(5-Phosphoribosyl)-ATP -> H+ + Diphosphate + 1-(5-Phosphoribosyl)-AMP | cytosol | 3.6.1.31 | MEX5217082_1 | -
Phosphoribosyl-AMP cyclohydrolase | H2O + 1-(5-Phosphoribosyl)-AMP -> 1-(5-Phosphoribosyl)-5-[(5-phosphoribosylamino)methylideneamino]imidazole-4-carboxamide | cytosol | 3.5.4.19 | MEX5217082_1 | -
1-(5-phosphoribosyl)-5-[(5-phosphoribosylamino)methylideneamino)imidazole-4-carboxamide isomerase | 1-(5-Phosphoribosyl)-5-[(5-phosphoribosylamino)methylideneamino]imidazole-4-carboxamide <-> 5-[(5-phospho-1-deoxyribulos-1-ylamino)methylideneamino]-1-(5-phosphoribosyl)imidazole-4-carboxamide | cytosol | 5.3.1.16 | MEX5217083_1 | -
Imidazole-glycerol-3-phosphate synthase | L-Glutamine + 5-[(5-phospho-1-deoxyribulos-1-ylamino)methylideneamino]-1-(5-phosphoribosyl)imidazole-4-carboxamide -> 5-Amino-1-(5-Phospho-D-ribosyl)imidazole-4-carboxamide + D-erythro-1-(Imidazol-4-yl)glycerol 3-phosphate + L-Glutamate + H+ | cytosol | 2.4.2.-, 4.1.3.- | MEX5217085_1 | -
Imidazoleglycerol-phosphate dehydratase | D-erythro-1-(Imidazol-4-yl)glycerol 3-phosphate -> H2O + 3-(Imidazol-4-yl)-2-oxopropyl phosphate | cytosol | 4.2.1.19 | MEX5217086_1 | -

Genes: MEX5217088_1, MEX5217756_1, MEX5217087_1, MEX5218375_1, MEX5217901_1, MEX5217085_1, MEX5217086_1, MEX5217082_1, MEX5217083_1, MEX5216979_1, MEX5218210_1